Purine metabolism in Cryptococcus neoformans
Subsystem of Cryptococcus neoformans var. grubii H99 (sysyboom/iCNG99), a genome-scale metabolic model of Cryptococcus neoformans. It holds 98 reactions and 49 genes.

1. AMP aminohydrolase, EC 3.5.4.6, 3.5.4.17
   H2O + AMP → IMP + Ammonia  (cytoplasm)
   Genes: CNAG_07524
   Note: homology;annotation

2. inosine 5'-monophosphate phosphohydrolase, EC 3.1.3.5, 3.1.3.99, 3.1.3.-
   IMP + H2O → Orthophosphate + Inosine  (cytoplasm)
   Genes: CNAG_06617
   Note: homology;annotation

3. IMP:L-aspartate ligase (GDP-forming), EC 6.3.4.4
   L-Aspartate + IMP + GTP → Orthophosphate + N6-(1,2-Dicarboxyethyl)-AMP + 2 H+ + GDP  (cytoplasm)
   Genes: CNAG_02858
   Note: homology;annotation;merlin

4. N6-(1,2-dicarboxyethyl)AMP AMP-lyase (fumarate-forming), EC 4.3.2.2
   N6-(1,2-Dicarboxyethyl)-AMP → Fumarate + AMP  (cytoplasm)
   Genes: CNAG_03270
   Note: homology;annotation

5. IMP 1,2-hydrolase (decyclizing), EC 3.5.4.10
   IMP + H2O + H+ ⇌ 1-(5'-Phosphoribosyl)-5-formamido-4-imidazolecarboxamide  (cytoplasm)
   Genes: CNAG_00700
   Note: homology;annotation

6. 10-Formyltetrahydrofolate:5'-phosphoribosyl-5-amino-4-imidazolecarboxamide formyltransferase, EC 2.1.2.3
   10-Formyltetrahydrofolate + 1-(5'-Phosphoribosyl)-5-amino-4-imidazolecarboxamide ⇌ Tetrahydrofolate + 1-(5'-Phosphoribosyl)-5-formamido-4-imidazolecarboxamide  (cytoplasm)
   Genes: CNAG_00700
   Note: homology;annotation

7. 10-formyltetrahydrofolate:5'-phosphoribosylglycinamide formyltransferase, EC 2.1.2.2
   5'-Phosphoribosylglycinamide + 10-Formyltetrahydrofolate ⇌ Tetrahydrofolate + 2 H+ + 5'-Phosphoribosyl-N-formylglycinamide  (cytoplasm)
   Genes: CNAG_02795 or CNAG_06314
   Note: homology;annotation

8. IMP:NAD+ oxidoreductase, EC 1.1.1.205
   NAD+ + IMP + H2O ⇌ Xanthosine 5'-phosphate + NADH + H+  (cytoplasm)
   Genes: CNAG_00441
   Note: homology;annotation

9. xanthosine 5'-phosphate phosphohydrolase, EC 3.1.3.5
   Xanthosine 5'-phosphate + H2O → Xanthosine + Orthophosphate  (cytoplasm)
   Genes: CNAG_06617
   Note: homology;annotation

10. Xanthosine-5'-phosphate:ammonia ligase (AMP-forming), EC 6.3.5.2
   Xanthosine 5'-phosphate + ATP + Ammonia → 2 H+ + GMP + Diphosphate + AMP  (cytoplasm)
   Genes: CNAG_01877
   Note: homology;annotation

11. guanosine 5'-monophosphate phosphohydrolase, EC 3.1.3.5, 3.1.3.-
   H2O + GMP → Orthophosphate + Guanosine  (cytoplasm)
   Genes: CNAG_06617
   Note: homology;annotation

12. ATP:GMP phosphotransferase, EC 2.7.4.8
   GMP + ATP ⇌ GDP + ADP  (cytoplasm)
   Genes: CNAG_01364
   Note: homology;annotation

13. Xanthosine-5'-phosphate:L-glutamine amido-ligase (AMP-forming), EC 6.3.5.2
   Xanthosine 5'-phosphate + L-Glutamine + H2O + ATP → L-Glutamate + H+ + GMP + Diphosphate + AMP  (cytoplasm)
   Genes: CNAG_01877
   Note: homology;annotation

14. 5-phosphoribosylamine:diphosphate phospho-alpha-D-ribosyltransferase (glutamate-amidating), EC 2.4.2.14
   L-Glutamate + Diphosphate + 5-Phosphoribosylamine ⇌ L-Glutamine + H2O + H+ + 5-Phospho-alpha-D-ribose 1-diphosphate  (cytoplasm)
   Genes: CNAG_02853
   Note: homology;annotation

15. ATP:D-ribose-5-phosphate diphosphotransferase, EC 2.7.6.1
   D-Ribose 5-phosphate + ATP ⇌ 2 H+ + AMP + 5-Phospho-alpha-D-ribose 1-diphosphate  (cytoplasm)
   Genes: CNAG_05365 or CNAG_03335
   Note: homology;annotation

16. IMP:diphosphate phospho-D-ribosyltransferase, EC 2.4.2.8
   Hypoxanthine + 5-Phospho-alpha-D-ribose 1-diphosphate → IMP + Diphosphate  (cytoplasm)
   Genes: CNAG_02546

17. GMP:diphosphate 5-phospho-alpha-D-ribosyltransferase, EC 2.4.2.8, 2.4.2.22
   Guanine + 5-Phospho-alpha-D-ribose 1-diphosphate → GMP + Diphosphate  (cytoplasm)
   Genes: CNAG_02546

18. XMP:pyrophosphate phosphoribosyltransferase, EC 2.4.2.8, 2.4.2.22
   Xanthine + 5-Phospho-alpha-D-ribose 1-diphosphate → Xanthosine 5'-phosphate + Diphosphate  (cytoplasm)
   Genes: CNAG_02546

19. AMP:diphosphate phospho-D-ribosyltransferase, EC 2.4.2.7
   Adenine + 5-Phospho-alpha-D-ribose 1-diphosphate → Diphosphate + AMP  (cytoplasm)
   Genes: CNAG_01390
   Note: homology;annotation

20. 1-(5'-Phosphoribosyl)-5-amino-4-imidazolecarboxamide:pyrophosphate phosphoribosyltransferase, EC 2.4.2.7
   5-Phospho-alpha-D-ribose 1-diphosphate + 5-Amino-4-imidazolecarboxyamide → Diphosphate + 1-(5'-Phosphoribosyl)-5-amino-4-imidazolecarboxamide  (cytoplasm)
   Genes: CNAG_01390
   Note: homology;annotation

21. AMP aminohydrolase, EC 3.5.4.6, 3.5.4.17
   H2O + AMP → IMP + Ammonia  (nucleus)
   Genes: CNAG_07524
   Note: homology;annotation

22. adenosine 3',5'-phosphate 5'-nucleotidohydrolase, EC 3.1.4.17, 3.1.4.53
   H2O + 3',5'-Cyclic AMP → H+ + AMP  (nucleus)
   Genes: CNAG_07470

23. Guanosine 3',5'-cyclic phosphate 5'-nucleotidohydrolase, EC 3.1.4.17, 3.1.4.35
   H2O + 3',5'-Cyclic GMP → H+ + GMP  (nucleus)
   Genes: CNAG_07470

24. adenosine 3',5'-phosphate 5'-nucleotidohydrolase, EC 3.1.4.17, 3.1.4.53
   H2O + 3',5'-Cyclic AMP → H+ + AMP  (peroxisome)
   Genes: CNAG_07470

25. Guanosine 3',5'-cyclic phosphate 5'-nucleotidohydrolase, EC 3.1.4.17, 3.1.4.35
   H2O + 3',5'-Cyclic GMP → H+ + GMP  (peroxisome)
   Genes: CNAG_07470

26. adenosine 5'-monophosphate phosphohydrolase, EC 3.1.3.5
   H2O + AMP → Orthophosphate + Adenosine  (cytoplasm)
   Genes: CNAG_06617
   Note: homology;annotation

27. ATP:adenosine 5'-phosphotransferase, EC 2.7.1.20
   ATP + Adenosine → H+ + AMP + ADP  (cytoplasm)
   Genes: CNAG_06489
   Note: homology;annotation

28. Guanine aminohydrolase, EC 3.5.4.3
   H2O + Guanine → Xanthine + Ammonia  (cytoplasm)
   Genes: CNAG_06371
   Note: homology;annotation

29. 5-Phospho-D-ribosylamine:glycine ligase (ADP-forming), EC 6.3.4.13
   Glycine + ATP + 5-Phosphoribosylamine → Orthophosphate + 2 H+ + ADP + 5'-Phosphoribosylglycinamide  (cytoplasm)
   Genes: CNAG_06314
   Note: homology;annotation

30. 2-(Formamido)-N1-(5-phosphoribosyl)acetamidine cyclo-ligase (ADP-forming), EC 6.3.3.1
   H+ + ATP + 2-(Formamido)-N1-(5'-phosphoribosyl)acetamidine → Orthophosphate + Aminoimidazole ribotide + ADP  (cytoplasm)
   Genes: CNAG_06314
   Note: homology;annotation

31. 1-(5-phospho-D-ribosyl)-5-amino-4-imidazolecarboxylate carboxy-lyase, EC 4.1.1.21
   2 H+ + 1-(5-Phospho-D-ribosyl)-5-amino-4-imidazolecarboxylate ⇌ CO2 + Aminoimidazole ribotide  (cytoplasm)
   Genes: CNAG_02294
   Note: homology;annotation;merlin

32. D-Ribose 1,5-phosphomutase, EC 5.4.2.2, 5.4.2.7
   alpha-D-Ribose 1-phosphate ⇌ D-Ribose 5-phosphate  (cytoplasm)
   Genes: CNAG_06313
   Note: homology;annotation

33. ATP:dAMP phosphotransferase, EC 2.7.4.3, 2.7.4.11
   H+ + dAMP + ATP → dADP + ADP  (cytoplasm)
   Genes: CNAG_05597 or CNAG_02007 or CNAG_00877
   Note: homology;annotation;merlin

34. ATP:dADP phosphotransferase, EC 2.7.4.6
   dADP + ATP → dATP + ADP  (cytoplasm)
   Genes: CNAG_04577 or CNAG_02285
   Note: homology;annotation

35. ATP:dAMP phosphotransferase, EC 2.7.4.3, 2.7.4.11
   H+ + dAMP + ATP → dADP + ADP  (mitochondria)
   Genes: CNAG_05597 or CNAG_02007 or CNAG_00877
   Note: homology;annotation;merlin

36. ATP:dADP phosphotransferase, EC 2.7.4.6
   dADP + ATP → dATP + ADP  (mitochondria)
   Genes: CNAG_04577 or CNAG_02285
   Note: homology;annotation

37. ATP:dAMP phosphotransferase, EC 2.7.4.3, 2.7.4.11
   H+ + dAMP + ATP → dADP + ADP  (nucleus)
   Genes: CNAG_05597 or CNAG_02007 or CNAG_00877
   Note: homology;annotation;merlin

38. ATP:AMP phosphotransferase, EC 2.7.4.3
   H+ + ATP + AMP → 2 ADP  (cytoplasm)
   Genes: CNAG_05597 or CNAG_02007
   Note: homology;annotation;merlin

39. ATP:AMP phosphotransferase, EC 2.7.4.3
   H+ + ATP + AMP → 2 ADP  (nucleus)
   Genes: CNAG_05597 or CNAG_02007
   Note: homology;annotation;merlin

40. ADP:ATP adenylyltransferase, EC 2.7.7.53
   ATP + ADP → P1,P4-Bis(5'-adenosyl)tetraphosphate + Orthophosphate + H+  (mitochondria)
   Genes: CNAG_05226
   Note: homology;annotation

41. APS:ATP adenylyltransferase, EC 2.7.7.53
   ATP + Adenylyl sulfate → Sulfate + P1,P4-Bis(5'-adenosyl)tetraphosphate + H+  (mitochondria)
   Genes: CNAG_05226
   Note: homology;annotation

42. ATP:GDP phosphotransferase, EC 2.7.4.6
   H+ + GDP + ATP → GTP + ADP  (cytoplasm)
   Genes: CNAG_04577 or CNAG_02285
   Note: homology;annotation

43. ATP:dIDP phosphotransferase, EC 2.7.4.6
   dIDP + ATP ⇌ dITP + ADP  (cytoplasm)
   Genes: CNAG_04577 or CNAG_02285
   Note: homology;annotation

44. 2'-deoxyinosine-5'-triphosphate pyrophosphohydrolase;, EC 3.6.1.66
   H2O + dITP → 2 H+ + Diphosphate + 2'-Deoxyinosine 5'-phosphate  (cytoplasm)
   Genes: CNAG_00316
   Note: homology;annotation

45. ATP:GDP phosphotransferase, EC 2.7.4.6
   H+ + GDP + ATP → GTP + ADP  (mitochondria)
   Genes: CNAG_04577 or CNAG_02285
   Note: homology;annotation

46. ATP:IDP phosphotransferase, EC 2.7.4.6
   IDP + ATP → ITP + ADP  (mitochondria)
   Genes: CNAG_04577 or CNAG_02285
   Note: homology;annotation

47. ATP:dGDP phosphotransferase, EC 2.7.4.6
   dGDP + ATP → dGTP + ADP  (mitochondria)
   Genes: CNAG_04577 or CNAG_02285
   Note: homology;annotation

48. ATP:dIDP phosphotransferase, EC 2.7.4.6
   dIDP + ATP ⇌ dITP + ADP  (mitochondria)
   Genes: CNAG_04577 or CNAG_02285
   Note: homology;annotation

49. nucleoside-diphosphate kinase, EC 2.7.4.6
   dZDP + ATP → dZTP + ADP  (mitochondria)
   Genes: CNAG_04577 or CNAG_02285
   Note: homology;annotation

50. guanosine 3'-diphosphate 5'-triphosphate 5'-phosphohydrolase, EC 3.6.1.11, 3.6.1.40
   H2O + Guanosine 3'-diphosphate 5'-triphosphate → Orthophosphate + H+ + Guanosine 3',5'-bis(diphosphate)  (golgi apparatus)
   Genes: CNAG_04354
   Note: homology;annotation

51. urate:oxygen oxidoreductase, EC 1.7.3.3
   Urate + Oxygen + H2O → Hydrogen peroxide + 5-Hydroxyisourate  (cytoplasm)
   Genes: CNAG_04307
   Note: homology;annotation

52. 5-hydroxyisourate amidohydrolase, EC 3.5.2.17
   H2O + 5-Hydroxyisourate → 2 H+ + 5-Hydroxy-2-oxo-4-ureido-2,5-dihydro-1H-imidazole-5-carboxylate  (cytoplasm)
   Genes: CNAG_06694
   Note: homology;annotation

53. ATP:sulfate adenylyltransferase, EC 2.7.7.4
   Sulfate + ATP ⇌ Diphosphate + Adenylyl sulfate  (cytoplasm)
   Genes: CNAG_04215
   Note: homology;annotation;merlin

54. ATP:adenylylsulfate 3'-phosphotransferase, EC 2.7.1.25
   ATP + Adenylyl sulfate → H+ + ADP + 3'-Phosphoadenylyl sulfate  (cytoplasm)
   Genes: CNAG_02202
   Note: homology;annotation

55. ADP phosphohydrolase, EC 3.6.1.5
   H2O + ADP → Orthophosphate + 2 H+ + AMP  (cytoplasm)
   Genes: CNAG_03996 or CNAG_07692
   Note: homology;annotation

56. GDP phosphohydrolase, EC 3.6.1.5, 3.6.1.6, 3.6.1.42
   H2O + GDP → Orthophosphate + H+ + GMP  (cytoplasm)
   Genes: CNAG_03996 or CNAG_07692
   Note: homology;annotation

57. GTP phosphohydrolase, EC 3.6.1.5, 3.6.5.1, 3.6.5.2, 3.6.5.3
   H2O + GTP → Orthophosphate + 2 H+ + GDP  (cytoplasm)
   Genes: CNAG_03996 or CNAG_07692
   Note: homology;annotation

58. adenylosuccinate lyase, EC 4.3.2.2
   N6-Succino-2-amino-2'-deoxyadenylate → Fumarate + dZMP  (cytoplasm)
   Genes: CNAG_03270
   Note: homology;annotation

59. guanylate kinase, EC 2.7.4.8
   H+ + dZMP + ATP → dZDP + ADP  (cytoplasm)
   Genes: CNAG_01364
   Note: homology;annotation

60. nucleoside-diphosphate kinase, EC 2.7.4.6
   dZDP + ATP → dZTP + ADP  (cytoplasm)
   Genes: CNAG_04577 or CNAG_02285
   Note: homology;annotation

61. ATP diphosphate-lyase (cyclizing; 3',5'-cyclic-AMP-forming), EC 4.6.1.1
   ATP → H+ + Diphosphate + 3',5'-Cyclic AMP  (cytoplasm)
   Genes: CNAG_03202
   Note: homology;annotation

62. adenosine 3',5'-phosphate 5'-nucleotidohydrolase, EC 3.1.4.17, 3.1.4.53
   H2O + 3',5'-Cyclic AMP → H+ + AMP  (cytoplasm)
   Genes: CNAG_07470

63. GTP diphosphate-lyase (cyclizing; 3',5'-cyclic-GMP-forming), EC 4.6.1.1, 4.6.1.2
   GTP → H+ + Diphosphate + 3',5'-Cyclic GMP  (cytoplasm)
   Genes: CNAG_03202
   Note: homology;annotation

64. Guanosine 3',5'-cyclic phosphate 5'-nucleotidohydrolase, EC 3.1.4.17, 3.1.4.35
   H2O + 3',5'-Cyclic GMP → H+ + GMP  (cytoplasm)
   Genes: CNAG_07470

65. P1,P3-bis(5'-adenosyl)-triphosphate adenylohydrolase, EC 3.6.1.29
   P1,P3-Bis(5'-adenosyl) triphosphate + H2O → H+ + AMP + ADP  (cytoplasm)
   Genes: CNAG_03078 or CNAG_05545
   Note: homology;annotation

66. P1,P3-bis(5'-adenosyl)-triphosphate adenylohydrolase, EC 3.6.1.29
   P1,P3-Bis(5'-adenosyl) triphosphate + H2O → H+ + AMP + ADP  (mitochondria)
   Genes: CNAG_03078 or CNAG_05545
   Note: homology;annotation

67. P1,P3-bis(5'-adenosyl)-triphosphate adenylohydrolase, EC 3.6.1.29
   P1,P3-Bis(5'-adenosyl) triphosphate + H2O → H+ + AMP + ADP  (nucleus)
   Genes: CNAG_03078 or CNAG_05545
   Note: homology;annotation

68. ATP diphosphohydrolase (diphosphate-forming);, EC 3.6.1.8, 3.6.1.9
   H2O + ATP → 2 H+ + Diphosphate + AMP  (cytoplasm)
   Genes: CNAG_03078 or CNAG_00316
   Note: homology;merlin

69. GTP diphosphohydrolase (diphosphate-forming);, EC 3.6.1.9
   H2O + GTP → 2 H+ + GMP + Diphosphate  (cytoplasm)
   Genes: CNAG_03078 or CNAG_00316
   Note: homology;merlin

70. ATP diphosphohydrolase (diphosphate-forming);, EC 3.6.1.8, 3.6.1.9
   H2O + ATP → 2 H+ + Diphosphate + AMP  (nucleus)
   Genes: CNAG_03078 or CNAG_00316
   Note: homology;merlin

71. GTP diphosphohydrolase (diphosphate-forming);, EC 3.6.1.9
   H2O + GTP → 2 H+ + GMP + Diphosphate  (nucleus)
   Genes: CNAG_03078 or CNAG_00316
   Note: homology;merlin

72. ADP-ribose ribophosphohydrolase, EC 3.6.1.13, 3.6.1.21, 3.6.1.53, 3.6.1.-
   H2O + ADP-ribose → 2 H+ + D-Ribose 5-phosphate + AMP  (cytoplasm)
   Genes: CNAG_02986
   Note: homology;annotation

73. ADP-ribose ribophosphohydrolase, EC 3.6.1.13, 3.6.1.21, 3.6.1.53, 3.6.1.-
   H2O + ADP-ribose → 2 H+ + D-Ribose 5-phosphate + AMP  (nucleus)
   Genes: CNAG_02986
   Note: homology;annotation

74. 10-formyltetrahydrofolate:5'-phosphoribosylglycinamide formyltransferase, EC 2.1.2.2
   5'-Phosphoribosylglycinamide + 10-Formyltetrahydrofolate ⇌ Tetrahydrofolate + 2 H+ + 5'-Phosphoribosyl-N-formylglycinamide  (mitochondria)
   Genes: CNAG_02795 or CNAG_06314
   Note: homology;annotation

75. 5'-Phosphoribosylformylglycinamide:L-glutamine amido-ligase (ADP-forming), EC 6.3.5.3
   L-Glutamine + H2O + ATP + 5'-Phosphoribosyl-N-formylglycinamide → Orthophosphate + L-Glutamate + ADP + 2-(Formamido)-N1-(5'-phosphoribosyl)acetamidine  (mitochondria)
   Genes: CNAG_04192
   Note: homology;annotation

76. 2'-deoxyadenosine 5'-diphosphate:oxidized-thioredoxin 2'-oxidoreductase, EC 1.17.4.1
   Thioredoxin + ADP → Thioredoxin disulfide + H2O + dADP  (cytoplasm)
   Genes: CNAG_02663 or CNAG_02208 or CNAG_01915
   Note: homology;annotation

77. 2'-deoxyguanosine 5'-diphosphate:oxidized-thioredoxin 2'-oxidoreductase, EC 1.17.4.1
   Thioredoxin + H+ + GDP → Thioredoxin disulfide + H2O + dGDP  (cytoplasm)
   Genes: CNAG_02663 or CNAG_02208 or CNAG_01915
   Note: homology;annotation

78. ATP:dGDP phosphotransferase, EC 2.7.4.6
   dGDP + ATP → dGTP + ADP  (cytoplasm)
   Genes: CNAG_04577 or CNAG_02285
   Note: homology;annotation

79. ATP:dGMP phosphotransferase, EC 2.7.4.8, 2.7.4.12
   H+ + dGMP + ATP ⇌ dGDP + ADP  (cytoplasm)
   Genes: CNAG_01364
   Note: homology;annotation

80. 1-(5-phospho-D-ribosyl)-5-amino-4-imidazolecarboxylate carboxy-lyase, EC 4.1.1.21
   2 H+ + 1-(5-Phospho-D-ribosyl)-5-amino-4-imidazolecarboxylate ⇌ CO2 + Aminoimidazole ribotide  (mitochondria)
   Genes: CNAG_02294
   Note: homology;annotation;merlin

81. 2'-deoxyguanosine 5'-monophosphate phosphohydrolase, EC 3.1.3.5, 3.1.3.89
   H2O + dGMP → Orthophosphate + Deoxyguanosine  (cytoplasm)
   Genes: CNAG_01351 or CNAG_06617
   Note: homology;annotation

82. 2'-deoxyadenosine 5'-monophosphate phosphohydrolase, EC 3.1.3.5, 3.1.3.89
   H2O + dAMP → Orthophosphate + Deoxyadenosine  (cytoplasm)
   Genes: CNAG_01351 or CNAG_06617
   Note: homology;annotation

83. 2'-deoxyguanosine 5'-monophosphate phosphohydrolase, EC 3.1.3.5, 3.1.3.89
   H2O + dGMP → Orthophosphate + Deoxyguanosine  (nucleus)
   Genes: CNAG_01351 or CNAG_06617
   Note: homology;annotation

84. 2'-deoxyadenosine 5'-monophosphate phosphohydrolase, EC 3.1.3.5, 3.1.3.89
   H2O + dAMP → Orthophosphate + Deoxyadenosine  (nucleus)
   Genes: CNAG_01351 or CNAG_06617
   Note: homology;annotation

85. guanosine-3',5'-bis(diphosphate) 3'-diphosphohydrolase, EC 3.1.7.2
   H2O + Guanosine 3',5'-bis(diphosphate) → H+ + GDP + Diphosphate  (cytoplasm)
   Genes: CNAG_01212
   Note: homology;annotation

86. (S)-allantoin amidohydrolase, EC 3.5.2.5
   H2O + (S)-Allantoin → Allantoate  (cytoplasm)
   Genes: CNAG_00934
   Note: homology;annotation

87. Allantoate amidinohydrolase, EC 3.5.3.4
   H2O + Allantoate → Urea + (S)-Ureidoglycolate  (cytoplasm)
   Genes: CNAG_01108
   Note: homology;annotation

88. Urea amidohydrolase, EC 3.5.1.5
   Urea + H2O + 2 H+ → CO2 + 2 Ammonia  (cytoplasm)
   Genes: CNAG_05540
   Note: homology;annotation;merlin

89. (S)-ureidoglycolate urea-lyase (glyoxylate-forming), EC 4.3.2.3
   (S)-Ureidoglycolate ⇌ Urea + Glyoxylate  (cytoplasm)
   Genes: CNAG_01108

90. (S)-ureidoglycolate amidohydrolase (decarboxylating), EC 3.5.1.116
   H2O + 2 H+ + (S)-Ureidoglycolate → Glyoxylate + CO2 + 2 Ammonia  (cytoplasm)
   Genes: CNAG_01072

91. allantoate amidinohydrolase (decarboxylating), EC 3.5.3.9
   H2O + 2 H+ + Allantoate → CO2 + Ammonia + (S)-Ureidoglycine  (cytoplasm)
   Genes: CNAG_01072

92. XTP pyrophosphohydrolase;, EC 3.6.1.66
   XTP + H2O → Xanthosine 5'-phosphate + 2 H+ + Diphosphate  (cytoplasm)
   Genes: CNAG_00316
   Note: homology;annotation

93. 1-(5-Phosphoribosyl)-5-amino-4-carboxyimidazole:L-aspartate ligase (ADP-forming), EC 6.3.2.6
   L-Aspartate + ATP + 1-(5-Phospho-D-ribosyl)-5-amino-4-imidazolecarboxylate → Orthophosphate + 2 H+ + ADP + 1-(5'-Phosphoribosyl)-5-amino-4-(N-succinocarboxamide)-imidazole  (cytoplasm)
   Genes: CNAG_00143

94. 1-(5'-Phosphoribosyl)-5-amino-4-(N-succinocarboxamide)-imidazole AMP-lyase, EC 4.3.2.2
   H+ + 1-(5'-Phosphoribosyl)-5-amino-4-(N-succinocarboxamide)-imidazole → Fumarate + 1-(5'-Phosphoribosyl)-5-amino-4-imidazolecarboxamide  (cytoplasm)
   Genes: CNAG_03270
   Note: homology;annotation

95. ATP:IDP phosphotransferase, EC 2.7.4.6
   IDP + ATP → ITP + ADP  (cytoplasm)
   Genes: CNAG_04577 or CNAG_02285
   Note: homology;annotation

96. ITP phosphohydrolase, EC 3.6.1.5, 3.6.1.73
   ITP + H2O → Orthophosphate + IDP + H+  (cytoplasm)
   Genes: CNAG_03996 or CNAG_07692
   Note: homology;annotation

97. IDP phosphohydrolase;, EC 3.6.1.5, 3.6.1.6, 3.6.1.64
   IDP + H2O → Orthophosphate + IMP + 2 H+  (cytoplasm)
   Genes: CNAG_03996 or CNAG_07692
   Note: homology;annotation

98. Inosine 5'-triphosphate pyrophosphohydrolase, EC 3.6.1.66
   ITP + H2O → IMP + 2 H+ + Diphosphate  (cytoplasm)
   Genes: CNAG_00316
   Note: homology;annotation

Genes: CNAG_07524, CNAG_07470, CNAG_06694, CNAG_06617, CNAG_06489, CNAG_06371, CNAG_06314, CNAG_06313, CNAG_05597, CNAG_02007, CNAG_00877, CNAG_05540, CNAG_05365, CNAG_03335, CNAG_05226, CNAG_04577, CNAG_02285, CNAG_04354, CNAG_04307, CNAG_04215, CNAG_04192, CNAG_03996, CNAG_07692, CNAG_03270, CNAG_03202, CNAG_03078, CNAG_05545, CNAG_00316, CNAG_02986, CNAG_02858, CNAG_02853, CNAG_02795, CNAG_02663, CNAG_02208, CNAG_01915, CNAG_02546, CNAG_02294, CNAG_02202, CNAG_01877, CNAG_01390, CNAG_01364, CNAG_01351, CNAG_01212, CNAG_01108, CNAG_01072, CNAG_00934, CNAG_00700, CNAG_00441, CNAG_00143